Protoporphyrin-IX biosynthesis in Thermomonas brevis

Class: Porphyrin-containing compound metabolism. Proteins placed by automatic annotation (unreviewed entries).

Sub-pathway: 5-aminolevulinate from L-glutamyl-tRNA(Glu)
Step 1 of 2: glutamyl-tRNA reductase (EC 1.2.1.70). Genes: hemA (H9L17_11960, A0A7G9QRC4)
  (S)-4-amino-5-oxopentanoate + tRNA(Glu) + NADP(+) = L-glutamyl-tRNA(Glu) + NADPH + H(+) [RHEA:12344]
Step 2 of 2: glutamate-1-semialdehyde 2,1-aminomutase (EC 5.4.3.8). Genes: hemL (H9L17_10970, A0A7G9QQU7)
  (S)-4-amino-5-oxopentanoate = 5-aminolevulinate [RHEA:14265]

Sub-pathway: coproporphyrinogen-III from 5-aminolevulinate
Step 1 of 4: porphobilinogen synthase (EC 4.2.1.24). Genes: hemB (H9L17_07390, A0A7G9QX63)
  2 5-aminolevulinate = porphobilinogen + 2 H2O + H(+) [RHEA:24064]
Step 2 of 4: hydroxymethylbilane synthase (EC 2.5.1.61). Genes: hemC (H9L17_08960, A0A7G9QPT8)
  4 porphobilinogen + H2O = hydroxymethylbilane + 4 NH4(+) [RHEA:13185]
Step 3 of 4: uroporphyrinogen-III synthase (EC 4.2.1.75). Genes: H9L17_09760 (A0A7G9QQ84)
  hydroxymethylbilane = uroporphyrinogen III + H2O [RHEA:18965]
Step 4 of 4: uroporphyrinogen decarboxylase (EC 4.1.1.37). Genes: hemE (H9L17_05200, A0A7G9QXP5)
  uroporphyrinogen III + 4 H(+) = coproporphyrinogen III + 4 CO2 [RHEA:19865]

Sub-pathway: protoporphyrinogen-IX from coproporphyrinogen-III (AdoMet route)
Step 1 of 1: coproporphyrinogen dehydrogenase (EC 1.3.98.3). Genes: hemN (H9L17_03630, A0A7G9QV79)
  coproporphyrinogen III + 2 S-adenosyl-L-methionine = protoporphyrinogen IX + 2 5'-deoxyadenosine + 2 L-methionine + 2 CO2 [RHEA:15425]

Sub-pathway: protoporphyrinogen-IX from coproporphyrinogen-III (O2 route)
Step 1 of 1: coproporphyrinogen oxidase (EC 1.3.3.3). Genes: hemF (H9L17_09740, A0A7G9QQ81)
  coproporphyrinogen III + O2 + 2 H(+) = protoporphyrinogen IX + 2 CO2 + 2 H2O [RHEA:18257]

Sub-pathway: protoporphyrin-IX from protoporphyrinogen-IX
Step 1 of 1. Genes: H9L17_13545 (A0A7G9QS58)
  protoporphyrinogen IX + 3 A = protoporphyrin IX + 3 AH2 [RHEA:62000]
